# Teichoic acid biosynthesis - Rossellomorea sp. y25
KEGG pathway ross00552
Organism: Rossellomorea sp. y25 (Prokaryotes > Bacteria > Bacilli > Rossellomorea)
Genes are placed on KEGG's reference pathway by orthology. The organism may not use every step.
Class: Metabolism > Glycan biosynthesis and metabolism

[Reactions]
* di-trans,poly-cis-Undecaprenyl diphosphate => di-trans,poly-cis-Undecaprenyl phosphate. di-trans,poly-cis-Undecaprenyl diphosphate + H2O <=> di-trans,poly-cis-Undecaprenyl phosphate + Orthophosphate (R05627, EC 3.6.1.27). Catalysed by undecaprenyl-diphosphatase: V2W31_08160, V2W31_10800, V2W31_13345; undecaprenyl-diphosphatase: V2W31_19835.
* UDP-N-acetyl-D-glucosamine + di-trans,poly-cis-Undecaprenyl phosphate => N-Acetyl-alpha-D-glucosaminyl-diphospho-ditrans,octacis-undecaprenol. UDP-N-acetyl-D-glucosamine + di-trans,poly-cis-Undecaprenyl phosphate <=> N-Acetyl-alpha-D-glucosaminyl-diphospho-ditrans,octacis-undecaprenol + UMP (R12859, EC 2.7.8.33). Catalysed by UDP-GlcNAc:undecaprenyl-phosphate/decaprenyl-phosphate GlcNAc-1-phosphate transferase: V2W31_20590.
* UDP-N-acetyl-alpha-D-glucosamine => UDP-2-acetamido-4-dehydro-2,6-dideoxyglucose. UDP-N-acetyl-alpha-D-glucosamine <=> UDP-2-acetamido-4-dehydro-2,6-dideoxyglucose + H2O (R10266, EC 4.2.1.135). Catalysed by UDP-N-acetylglucosamine 4,6-dehydratase: V2W31_21740.
* UDP-D-glucose + 1,2-Diacyl-sn-glycerol => beta-Glc-DAG. UDP-D-glucose + 1,2-Diacyl-sn-glycerol <=> UDP + beta-Glc-DAG (R12898, EC 2.4.1.315). Catalysed by processive 1,2-diacylglycerol beta-glucosyltransferase: V2W31_13710.
* UDP-D-glucose + beta-Glc-DAG => Glc2-DAG. UDP-D-glucose + beta-Glc-DAG <=> UDP + Glc2-DAG (R12899, EC 2.4.1.315). Catalysed by processive 1,2-diacylglycerol beta-glucosyltransferase: V2W31_13710.
* Phosphatidylglycerol + Glc2-DAG => GroP-Glc2DAG. Phosphatidylglycerol + Glc2-DAG <=> 1,2-Diacyl-sn-glycerol + GroP-Glc2DAG (R12900, EC 2.7.8.20). Catalysed by lipoteichoic acid synthase: V2W31_10775, V2W31_15145, V2W31_18760, V2W31_20600.
* Phosphatidylglycerol + GroP-Glc2DAG => Polyglycerolphosphate lipoteichoic acid. n Phosphatidylglycerol + GroP-Glc2DAG <=> n 1,2-Diacyl-sn-glycerol + Polyglycerolphosphate lipoteichoic acid (R12901). Catalysed by lipoteichoic acid synthase: V2W31_10775, V2W31_15145, V2W31_18760, V2W31_20600.
* Phosphatidylglycerol + GroP-Gal-Glc-DAG => Polyglycerolphosphate lipoteichoic acid. n Phosphatidylglycerol + GroP-Gal-Glc-DAG <=> n 1,2-Diacyl-sn-glycerol + Polyglycerolphosphate lipoteichoic acid (R12813). Catalysed by lipoteichoic acid synthase: V2W31_10775, V2W31_15145, V2W31_18760, V2W31_20600.

[Other genes on the map]
* V2W31_03235: DUF1510 family protein [K01005; EC 2.7.8.-]
* V2W31_12660: LCP family protein [K01005; EC 2.7.8.-]
* V2W31_13460: LCP family protein [K01005; EC 2.7.8.-]
* V2W31_20665: LCP family protein [K01005; EC 2.7.8.-]
* V2W31_21780: LytR family transcriptional regulator [K01005; EC 2.7.8.-]
